CDP-diacylglycerol biosynthesis in Labedaea rhizosphaerae

Class: Phospholipid metabolism. Proteins placed by automatic annotation (unreviewed entries).

Sub-pathway: CDP-diacylglycerol from sn-glycerol 3-phosphate
Step 3 of 3: phosphatidate cytidylyltransferase (EC 2.7.7.41). Genes: EV186_103329 (A0A4R6SE19)
  a 1,2-diacyl-sn-glycero-3-phosphate + CTP + H(+) = a CDP-1,2-diacyl-sn-glycerol + diphosphate [RHEA:16229]
